Protein glycosylation in Paraoerskovia marina

Class: Protein modification. Proteins placed by automatic annotation (unreviewed entries).

Other members. Genes: SAMN04489860_1065 (A0A1H1QEF8)
